Pathway: Exopolysaccharide biosynthesis - Methyloprofundus sp. INp10_methR40d
KEGG pathway mein00543
Organism: Methyloprofundus sp. INp10_methR40d (Prokaryotes > Bacteria > other Gammaproteobacteria > Methyloprofundus)
The steps and any description are KEGG's general ones. This genome's genes are matched to them by orthology.
Class: Metabolism > Glycan biosynthesis and metabolism

Extracellular polysaccharides or exopolysaccharides (EPS) are diverse macromolecules synthesized by microorganisms and secreted into the surrounding environment. Major parts of biofilms for bacterial communities are formed by exopolysaccharides, such as colonic acid, alginate, Psl polysaccharide, poly-N-acetyl-glucosamine and vibrio polysaccharide. Other examples of EPSs include amylovoran and stewartan in plant-pathogenic bacteria, as well as industrially used xanthan.

Genes:
* methR_P1481: UDP-GlcNAc:undecaprenyl-phosphate/decaprenyl-phosphate GlcNAc-1-phosphate transferase [K02851; EC 2.7.8.33, 2.7.8.35]
* methR_P2196: alginate O-acetyltransferase complex protein AlgI [K19294]
* methR_P2604: alginate O-acetyltransferase complex protein AlgI [K19294]
* methR_P3733: alginate O-acetyltransferase complex protein AlgI [K19294]
* methR_P0306: alginate O-acetyltransferase complex protein AlgI [K19294]
* methR_P0305: alginate O-acetyltransferase complex protein AlgJ [K19295]
* methR_P2965: serine O-acetyltransferase [K00640; EC 2.3.1.30]
* methR_P2228: exopolysaccharide production protein ExoZ [K16568]
